MapMan bin: Vesicle trafficking > endocytic trafficking > ESCRT-mediated sorting > VPS4-VTA1 ESCRT-disassembly complex
Species: Chlamydomonas reinhardtii
Database: MapMan bin assignment (PLAZA 5.0)
Identifier: 22.4.1.4
Parent bin: Vesicle trafficking > endocytic trafficking > ESCRT-mediated sorting
Child terms with annotated genes: Vesicle trafficking > endocytic trafficking > ESCRT-mediated sorting > VPS4-VTA1 ESCRT-disassembly complex > ATPase component VPS4/SKD1 (1); Vesicle trafficking > endocytic trafficking > ESCRT-mediated sorting > VPS4-VTA1 ESCRT-disassembly complex > regulatory component VTA1 (1)

Vesicle trafficking > endocytic trafficking > ESCRT-mediated sorting > VPS4-VTA1 ESCRT-disassembly complex > ATPase component VPS4/SKD1 (1):
CHLRE_02g079300v5

Vesicle trafficking > endocytic trafficking > ESCRT-mediated sorting > VPS4-VTA1 ESCRT-disassembly complex > regulatory component VTA1 (1):
CHLRE_03g145227v5
